UDP-alpha-D-glucuronate biosynthesis in Qipengyuania oceanensis

Class: Nucleotide-sugar biosynthesis. Proteins placed by automatic annotation (unreviewed entries).

Sub-pathway: UDP-alpha-D-glucuronate from UDP-alpha-D-glucose
Step 1 of 1: UDP-glucose 6-dehydrogenase (EC 1.1.1.22). Genes: GRI48_05610 (A0A844YBW2)
  UDP-alpha-D-glucose + 2 NAD(+) + H2O = UDP-alpha-D-glucuronate + 2 NADH + 3 H(+) [RHEA:23596]
